# ITGA10
Organism: Equus caballus

Ligands in cell-cell communication lists:
1. CLEC11A: listed by ConnectomeDB2025; inferred from the human pair; PMID 30632962
2. COL2A1: listed by ConnectomeDB2025; inferred from the human pair; PMID 9685391